Solute transport > carrier-mediated transport > phosphate transporter (PHT2)
Davidia involucrata, MapMan bin assignment (PLAZA 5.0)

Identifier: 24.2.17
Parent bin: Solute transport > carrier-mediated transport

Genes assigned to this bin (3):
- Dinv09261
- Dinv09282
- Dinv24783
